L-methionine biosynthesis via de novo pathway in Luteibaculum oceani

Class: Amino-acid biosynthesis. Proteins placed by automatic annotation (unreviewed entries).

Sub-pathway: L-homoserine from L-aspartate
Step 1 of 3: aspartate kinase (EC 2.7.2.4). Genes: FRX97_04735 (A0A5C6V9G6), FRX97_03220 (A0A5C6VA67)
  L-aspartate + ATP = 4-phospho-L-aspartate + ADP [RHEA:23776]
Step 2 of 3: aspartate-semialdehyde dehydrogenase (EC 1.2.1.11). Genes: asd (FRX97_01565, A0A5C6VK36)
  L-aspartate 4-semialdehyde + phosphate + NADP(+) = 4-phospho-L-aspartate + NADPH + H(+) [RHEA:24284]

Sub-pathway: L-methionine from L-homocysteine (MetH route)
Step 1 of 1: methionine synthase (EC 2.1.1.13). Genes: metH (FRX97_11705, A0A5C6UTR8)
  (6S)-5-methyl-5,6,7,8-tetrahydrofolate + L-homocysteine = (6S)-5,6,7,8-tetrahydrofolate + L-methionine [RHEA:11172]

Sub-pathway: O-acetyl-L-homoserine from L-homoserine
Step 1 of 1: homoserine O-acetyltransferase (EC 2.3.1.31); aspartate kinase (EC 2.7.2.4); homoserine dehydrogenase (EC 1.1.1.3). Genes: thrA (FRX97_02750, A0A5C6VFE9)
  L-homoserine + acetyl-CoA = O-acetyl-L-homoserine + CoA [RHEA:13701]
  L-aspartate + ATP = 4-phospho-L-aspartate + ADP [RHEA:23776]
  L-homoserine + NAD(+) = L-aspartate 4-semialdehyde + NADH + H(+) [RHEA:15757]
  L-homoserine + NADP(+) = L-aspartate 4-semialdehyde + NADPH + H(+) [RHEA:15761]
